Organism: Planifilum fulgidum. Proteins placed by automatic annotation (unreviewed entries).

Sub-pathway: UDP-N-acetyl-alpha-D-glucosamine from N-acetyl-alpha-D-glucosamine 1-phosphate
Step 1 of 1: UDP-N-acetylglucosamine diphosphorylase (EC 2.7.7.23); glucosamine-1-phosphate N-acetyltransferase (EC 2.3.1.157). Genes: glmU (SAMN04488025_12032, A0A1I2PU84)
  N-acetyl-alpha-D-glucosamine 1-phosphate + UTP + H(+) = UDP-N-acetyl-alpha-D-glucosamine + diphosphate [RHEA:13509]
  alpha-D-glucosamine 1-phosphate + acetyl-CoA = N-acetyl-alpha-D-glucosamine 1-phosphate + CoA + H(+) [RHEA:13725]

Pathway: UDP-N-acetyl-alpha-D-glucosamine biosynthesis (nucleotide-sugar biosynthesis) in Planifilum fulgidum.
